# Fructose and mannose metabolism - Mogibacterium neglectum
KEGG pathway mnl00051
Organism: Mogibacterium neglectum (Prokaryotes > Bacteria > Clostridia > Mogibacterium)
Derived from the reference map by orthology, which does not show that the pathway is active here.
Only part of this genome's gene assignments is listed here.
Class: Metabolism > Carbohydrate metabolism

[Reactions]
D-Fructose 1,6-bisphosphate => D-Fructose 6-phosphate. D-Fructose 1,6-bisphosphate + H2O <=> D-Fructose 6-phosphate + Orthophosphate (R00762, EC 3.1.3.11). Catalysed by fructose-1,6-bisphosphatase III: QU661_06155.
D-Fructose 1,6-bisphosphate <=> D-Glyceraldehyde 3-phosphate. D-Fructose 1,6-bisphosphate <=> Glycerone phosphate + D-Glyceraldehyde 3-phosphate (R01068, EC 4.1.2.13). Catalysed by fructose-bisphosphate aldolase, class II: QU661_02185.
D-Glyceraldehyde 3-phosphate <=> Glycerone phosphate (R01015, EC 5.3.1.1). Catalysed by triosephosphate isomerase (TIM): tpiA (QU661_04670).
D-Fructose 1-phosphate <=> Glycerone phosphate + D-Glyceraldehyde (R02568, EC 4.1.2.13). Catalysed by fructose-bisphosphate aldolase, class II: QU661_02185.
D-Allose 6-phosphate <=> D-Allulose 6-phosphate (R09030, EC 5.3.1.6). Catalysed by ribose 5-phosphate isomerase B: rpiB (QU661_08095).
